A KEGG organism pathway
Organism: Haloferax mediterranei (Prokaryotes > Archaea > Methanobacteriota > Haloferax)
Projected from a reference pathway through KEGG orthologs, so not all of it need apply to this organism.

[Reactions]
4-Methylbenzyl alcohol => p-Tolualdehyde. 4-Methylbenzyl alcohol + NAD+ <=> p-Tolualdehyde + NADH + H+ (R05282, EC 1.1.1.90). Catalysed by aryl-alcohol dehydrogenase: adhC (HFX_5205).
2-Methylbenzyl alcohol => 2-Methylbenzaldehyde. 2-Methylbenzyl alcohol + NAD+ <=> 2-Methylbenzaldehyde + NADH + H+ (R05348, EC 1.1.1.90). Catalysed by aryl-alcohol dehydrogenase: adhC.
3-Methylbenzyl alcohol => 3-Methylbenzaldehyde. 3-Methylbenzyl alcohol + NAD+ <=> 3-Methylbenzaldehyde + NADH + H+ (R05347, EC 1.1.1.90). Catalysed by aryl-alcohol dehydrogenase: adhC.
4-Methylcatechol => 2-Hydroxy-5-methyl-cis,cis-muconic semialdehyde. 4-Methylcatechol + Oxygen <=> 2-Hydroxy-5-methyl-cis,cis-muconic semialdehyde (R05295, EC 1.13.11.2). Catalysed by catechol 2,3-dioxygenase: HFX_0391.
2,3-Dihydroxytoluene => 2-Hydroxy-6-keto-2,4-heptadienoate. 2,3-Dihydroxytoluene + Oxygen <=> 2-Hydroxy-6-keto-2,4-heptadienoate (R04089, EC 1.13.11.2). Catalysed by catechol 2,3-dioxygenase: HFX_0391.

The pathway described above: Xylene degradation - Haloferax mediterranei
KEGG pathway hme00622
Class: Metabolism > Xenobiotics biodegradation and metabolism
